Organism: Siccibacter turicensis. Proteins placed by automatic annotation (unreviewed entries).

Sub-pathway: chorismate from D-erythrose 4-phosphate and phosphoenolpyruvate
Step 1 of 7: 3-deoxy-7-phosphoheptulonate synthase (EC 2.5.1.54). Genes: C7G83_19210 (A0A2P8VET2), C7G83_15760 (A0A2P8VG43), C7G83_01945 (A0A2P8VR41)
  D-erythrose 4-phosphate + phosphoenolpyruvate + H2O = 7-phospho-2-dehydro-3-deoxy-D-arabino-heptonate + phosphate [RHEA:14717]
Step 2 of 7: 3-dehydroquinate synthase (EC 4.2.3.4). Genes: aroB (C7G83_12505, A0A2P8VHV4)
  7-phospho-2-dehydro-3-deoxy-D-arabino-heptonate = 3-dehydroquinate + phosphate [RHEA:21968]
Step 3 of 7: 3-dehydroquinate dehydratase (EC 4.2.1.10). Genes: aroQ (C7G83_17845, A0A2P8VFS1)
  3-dehydroquinate = 3-dehydroshikimate + H2O [RHEA:21096]
Step 4 of 7: shikimate dehydrogenase (NADP(+)) (EC 1.1.1.25). Genes: aroE (C7G83_19610, A0A2P8VE92)
  shikimate + NADP(+) = 3-dehydroshikimate + NADPH + H(+) [RHEA:17737]
Step 5 of 7: shikimate kinase (EC 2.7.1.71). Genes: aroK (C7G83_12510, A0A2P8VHP7), aroK (C7G83_00385, A0A2P8VNW9)
  shikimate + ATP = 3-phosphoshikimate + ADP + H(+) [RHEA:13121]
Step 6 of 7: 3-phosphoshikimate 1-carboxyvinyltransferase (EC 2.5.1.19). Genes: aroA (C7G83_02715, A0A2P8VQ48)
  3-phosphoshikimate + phosphoenolpyruvate = 5-O-(1-carboxyvinyl)-3-phosphoshikimate + phosphate [RHEA:21256]
Step 7 of 7: chorismate synthase (EC 4.2.3.5). Genes: aroC (C7G83_10710, A0A2P8VJ72)
  5-O-(1-carboxyvinyl)-3-phosphoshikimate = chorismate + phosphate [RHEA:21020]

Pathway: chorismate biosynthesis (metabolic intermediate biosynthesis) in Siccibacter turicensis.
